Organism: Durio zibethinus
Source: MapMan bin assignment (PLAZA 5.0)

Genes assigned to this bin (14):
Duzib093G1175, Duzib106G1324, Duzib133G1269, Duzib138G1826, Duzib150G1437, Duzib151G0638, Duzib168G0473, Duzib212G0757, Duzib248G0475, Duzib251G0267, Duzib251G0733, Duzib268G0358, Duzib268G0388, Duzib268G1173

MapMan bin: Protein modification > phosphorylation > TKL protein kinase superfamily > protein kinase (LRR-IX)
Identifier: 18.4.1.9
Parent bin: Protein modification > phosphorylation > TKL protein kinase superfamily
